Pathway: Terpenoid backbone biosynthesis - Pseudoxanthomonas suwonensis 11-1
KEGG pathway psu00900
Organism: Pseudoxanthomonas suwonensis 11-1 (Prokaryotes > Bacteria > other Gammaproteobacteria > Pseudoxanthomonas)
Genes are placed on KEGG's reference pathway by orthology. The organism may not use every step.
Class: Metabolism > Metabolism of terpenoids and polyketides

Terpenoids, also known as isoprenoids, are a large class of natural products consisting of isoprene (C5) units. There are two biosynthetic pathways, the mevalonate pathway and the non-mevalonate pathway or the MEP/DOXP pathway, for the terpenoid building blocks: isopentenyl diphosphate (IPP) and dimethylallyl diphosphate (DMAPP). The action of prenyltransferases then generates higher-order building blocks: geranyl diphosphate (GPP), farsenyl diphosphate (FPP), and geranylgeranyl diphosphate (GGPP), which are the precursors of monoterpenoids (C10), sesquiterpenoids (C15), and diterpenoids (C20), respectively. Condensation of these building blocks gives rise to the precursors of sterols (C30) and carotenoids (C40). The MEP/DOXP pathway is absent in higher animals and fungi, but in green plants the MEP/DOXP and mevalonate pathways co-exist in separate cellular compartments. The MEP/DOXP pathway, operating in the plastids, is responsible for the formation of essential oil monoterpenes and linalyl acetate, some sesquiterpenes, diterpenes, and carotenoids and phytol. The mevalonate pathway, operating in the cytosol, gives rise to triterpenes, sterols, and most sesquiterpenes.

C5 isoprenoid biosynthesis, non-mevalonate pathway (module M00096, partly present)
Step 1: D-Glyceraldehyde 3-phosphate + Pyruvate <=> 1-Deoxy-D-xylulose 5-phosphate. Pyruvate + D-Glyceraldehyde 3-phosphate <=> 1-Deoxy-D-xylulose 5-phosphate + CO2 (R05636, EC 2.2.1.7). Catalysed by 1-deoxy-D-xylulose-5-phosphate synthase: Psesu_1183.
Step 2: 1-Deoxy-D-xylulose 5-phosphate => 2-C-Methyl-D-erythritol 4-phosphate. 2-C-Methyl-D-erythritol 4-phosphate + NADP+ <=> 1-Deoxy-D-xylulose 5-phosphate + NADPH + H+ (R05688, EC 1.1.1.267). Catalysed by 1-deoxy-D-xylulose-5-phosphate reductoisomerase: Psesu_0901.
Step 3: 2-C-Methyl-D-erythritol 4-phosphate => 4-(Cytidine 5'-diphospho)-2-C-methyl-D-erythritol. 2-C-Methyl-D-erythritol 4-phosphate + CTP <=> 4-(Cytidine 5'-diphospho)-2-C-methyl-D-erythritol + Diphosphate (R05633, EC 2.7.7.60). Catalysed by 2-C-methyl-D-erythritol 4-phosphate cytidylyltransferase: Psesu_0895.
Step 4: 4-(Cytidine 5'-diphospho)-2-C-methyl-D-erythritol => 2-Phospho-4-(cytidine 5'-diphospho)-2-C-methyl-D-erythritol. 4-(Cytidine 5'-diphospho)-2-C-methyl-D-erythritol + ATP <=> 2-Phospho-4-(cytidine 5'-diphospho)-2-C-methyl-D-erythritol + ADP (R05634, EC 2.7.1.148). Catalysed by 4-diphosphocytidyl-2-C-methyl-D-erythritol kinase: Psesu_2354.
Step 5: 2-Phospho-4-(cytidine 5'-diphospho)-2-C-methyl-D-erythritol => 2-C-Methyl-D-erythritol 2,4-cyclodiphosphate. 2-Phospho-4-(cytidine 5'-diphospho)-2-C-methyl-D-erythritol <=> 2-C-Methyl-D-erythritol 2,4-cyclodiphosphate + CMP (R05637, EC 4.6.1.12). Catalysed by 2-C-methyl-D-erythritol 2,4-cyclodiphosphate synthase: Psesu_0897.
Step 6: 2-C-Methyl-D-erythritol 2,4-cyclodiphosphate => 1-Hydroxy-2-methyl-2-butenyl 4-diphosphate. 2-C-Methyl-D-erythritol 2,4-cyclodiphosphate + 2 Reduced ferredoxin <=> 1-Hydroxy-2-methyl-2-butenyl 4-diphosphate + H2O + 2 Oxidized ferredoxin (R08689, EC 1.17.7.1). Catalysed by (E)-4-hydroxy-3-methylbut-2-enyl-diphosphate synthase: Psesu_1345. Alternatively: 1-Hydroxy-2-methyl-2-butenyl 4-diphosphate + H2O + Oxidized flavodoxin <=> 2-C-Methyl-D-erythritol 2,4-cyclodiphosphate + Reduced flavodoxin (R10859, EC 1.17.7.3). Catalysed by (E)-4-hydroxy-3-methylbut-2-enyl-diphosphate synthase: Psesu_1345.
Step 7: 1-Hydroxy-2-methyl-2-butenyl 4-diphosphate => Isopentenyl diphosphate. 1-Hydroxy-2-methyl-2-butenyl 4-diphosphate + 2 Reduced ferredoxin + 2 H+ <=> Isopentenyl diphosphate + 2 Oxidized ferredoxin + H2O (R05884, EC 1.17.7.4). Catalysed by 4-hydroxy-3-methylbut-2-en-1-yl diphosphate reductase: Psesu_0978.
Step 8: Isopentenyl diphosphate <=> Dimethylallyl diphosphate. Reaction R01123. No gene is listed for this step.

C10-C20 isoprenoid biosynthesis, bacteria (module M00364, partly present)
Step 1: Dimethylallyl diphosphate + Isopentenyl diphosphate => Geranyl diphosphate. Dimethylallyl diphosphate + Isopentenyl diphosphate <=> Diphosphate + Geranyl diphosphate (R01658, EC 2.5.1.1). Catalysed by farnesyl diphosphate synthase: Psesu_2220.
Step 2: Geranyl diphosphate + Isopentenyl diphosphate => trans,trans-Farnesyl diphosphate. Geranyl diphosphate + Isopentenyl diphosphate <=> Diphosphate + trans,trans-Farnesyl diphosphate (R02003, EC 2.5.1.10). Catalysed by farnesyl diphosphate synthase: Psesu_2220.
Step 3: trans,trans-Farnesyl diphosphate + Isopentenyl diphosphate => Geranylgeranyl diphosphate. Reaction R02061. No gene is listed for this step.

Further reactions
  Acetyl-CoA <=> Acetoacetyl-CoA. 2 Acetyl-CoA <=> CoA + Acetoacetyl-CoA (R00238, EC 2.3.1.9). Catalysed by acetyl-CoA C-acetyltransferase: Psesu_0097, Psesu_1637.
  1-Hydroxy-2-methyl-2-butenyl 4-diphosphate => Dimethylallyl diphosphate. Dimethylallyl diphosphate + 2 Oxidized ferredoxin + H2O <=> 1-Hydroxy-2-methyl-2-butenyl 4-diphosphate + 2 Reduced ferredoxin + 2 H+ (R08210, EC 1.17.7.4). Catalysed by 4-hydroxy-3-methylbut-2-en-1-yl diphosphate reductase: Psesu_0978.
  trans,trans-Farnesyl diphosphate => di-trans,poly-cis-Undecaprenyl diphosphate. trans,trans-Farnesyl diphosphate + 8 Isopentenyl diphosphate <=> di-trans,poly-cis-Undecaprenyl diphosphate + 8 Diphosphate (R06447, EC 2.5.1.31). Catalysed by undecaprenyl diphosphate synthase: Psesu_0903.
  trans,trans-Farnesyl diphosphate => all-trans-Octaprenyl diphosphate. trans,trans-Farnesyl diphosphate + 5 Isopentenyl diphosphate <=> all-trans-Octaprenyl diphosphate + 5 Diphosphate (R09248, EC 2.5.1.90). Catalysed by octaprenyl-diphosphate synthase: Psesu_0814.

Compounds on the reference map, across all species
Pyruvate; Acetyl-CoA; D-Glyceraldehyde 3-phosphate; Isopentenyl diphosphate; Dimethylallyl diphosphate; Acetoacetyl-CoA; Geranyl diphosphate; Geranylgeranyl diphosphate; (S)-3-Hydroxy-3-methylglutaryl-CoA; (R)-Mevalonate; trans,trans-Farnesyl diphosphate; Dolichyl diphosphate; (R)-5-Phosphomevalonate; (2E,6E)-Farnesol; (R)-5-Diphosphomevalonate; all-trans-Hexaprenyl diphosphate; cis-1,4-Polyisoprene; 2-trans,6-trans-Farnesal; all-trans-Nonaprenyl diphosphate; all-trans-Octaprenyl diphosphate; all-trans-Heptaprenyl diphosphate; Protein C-terminal S-farnesyl-L-cysteine; di-trans,poly-cis-Undecaprenyl diphosphate; Protein C-terminal S-farnesyl-L-cysteine methyl ester; Phytyl diphosphate; ditrans,polycis-Polyprenyl diphosphate; 2-C-Methyl-D-erythritol 4-phosphate; 4-(Cytidine 5'-diphospho)-2-C-methyl-D-erythritol; 2-Phospho-4-(cytidine 5'-diphospho)-2-C-methyl-D-erythritol; 1-Deoxy-D-xylulose 5-phosphate; 2-C-Methyl-D-erythritol 2,4-cyclodiphosphate; 1-Hydroxy-2-methyl-2-butenyl 4-diphosphate; Isoprene; 2-cis,6-trans-Farnesyl diphosphate; all-trans-Decaprenyl diphosphate; trans,octacis-Decaprenyl diphosphate; Farnesylcysteine; 2-cis,6-cis-Farnesyl diphosphate; tritrans,heptacis-Undecaprenyl diphosphate; trans,polycis-Polyprenyl diphosphate; S-Farnesyl protein; trans,trans-Farnesyl phosphate; Isopentenyl phosphate; (R)-Mevalonate 3-phosphate; (R)-Mevalonate 3,5-bisphosphate
